Gut microbiome atlas model msp_1556: Benzoate degradation
Organism: Holdemania filiformis (metagenomic species pangenome msp_1556)
3 reactions.
The model file names no subsystems; reactions are grouped by the subsystem or pathway that their identifiers have in BiGG, VMH, KEGG or MetaCyc, so a group may be only a fragment of its pathway.

reaction | equation | compartment | EC | gene rule | PMID
4-hydroxybenzoate,NADPH:oxygen oxidoreductase (1-hydroxylating, | NADPH + O2 + 2 H+ + 4-Hydroxybenzoate => H2O + NADP + CO2 + Quinol | cytosol | 1.14.13.64 | - | -
Glutaconyl-1-CoA carboxy-lyase | H+ + Glutaconyl-1-CoA => CO2 + Crotonyl-CoA | cytosol | 4.1.1.70 | - | -
4-Carboxymuconolactone carboxy-lyase | H+ + 4-Carboxymuconolactone <=> CO2 + 3-oxoadipate-enol-lactone | cytosol | 4.1.1.44 | - | -